Organism: Chinchilla lanigera. Proteins placed by automatic annotation (unreviewed entries).

Member: purine-nucleoside phosphorylase (EC 2.4.2.1). Genes: PNP (A0A8C2ULW2)
  guanosine + phosphate = alpha-D-ribose 1-phosphate + guanine [RHEA:13233]
  inosine + phosphate = alpha-D-ribose 1-phosphate + hypoxanthine [RHEA:27646]
  2'-deoxyinosine + phosphate = 2-deoxy-alpha-D-ribose 1-phosphate + hypoxanthine [RHEA:27750]
  2'-deoxyguanosine + phosphate = 2-deoxy-alpha-D-ribose 1-phosphate + guanine [RHEA:27738]

Pathway: purine nucleoside salvage (purine metabolism) in Chinchilla lanigera.
